Organism: Neisseria lactamica. Proteins placed by automatic annotation (unreviewed entries).

Sub-pathway: L-leucine from 3-methyl-2-oxobutanoate
Step 1 of 4: 2-isopropylmalate synthase (EC 2.3.3.13). Genes: leuA (NCTC10616_00643, A0A378VL07)
  3-methyl-2-oxobutanoate + acetyl-CoA + H2O = (2S)-2-isopropylmalate + CoA + H(+) [RHEA:21524]
Step 2 of 4: 3-isopropylmalate dehydratase (EC 4.2.1.33). Genes: leuD1 (NCTC10616_00795, A0A378VJJ1), leuC (NCTC10616_00793, A0A378VLV5)
  (2R,3S)-3-isopropylmalate = (2S)-2-isopropylmalate [RHEA:32287]
Step 3 of 4: 3-isopropylmalate dehydrogenase (EC 1.1.1.85). Genes: leuB (NCTC10616_00798, A0A378VJU7)
  (2R,3S)-3-isopropylmalate + NAD(+) = 4-methyl-2-oxopentanoate + CO2 + NADH [RHEA:32271]
Step 4 of 4: branched-chain-amino-acid transaminase (EC 2.6.1.42). Genes: ilvE (NCTC10616_01445, A0A378VN81)
  L-valine + 2-oxoglutarate = 3-methyl-2-oxobutanoate + L-glutamate [RHEA:24813]
  L-leucine + 2-oxoglutarate = 4-methyl-2-oxopentanoate + L-glutamate [RHEA:18321]
  L-isoleucine + 2-oxoglutarate = (S)-3-methyl-2-oxopentanoate + L-glutamate [RHEA:24801]

Pathway: L-leucine biosynthesis (amino-acid biosynthesis) in Neisseria lactamica.
